Umezawaea sp. Da 62-37

Carbohydrate-active enzymes of this genome, by CAZy family (locus or protein name [GenBank protein]).
Taxonomy ID: 3075927
Lineage: cellular organisms; Bacteria; Bacillati; Actinomycetota; Actinomycetes; Pseudonocardiales; Pseudonocardiaceae; Umezawaea; unclassified Umezawaea
Glycoside Hydrolases (GH) in 245 proteins; GlycosylTransferases (GT) in 103 proteins; Polysaccharide Lyases (PL) in 16 proteins; Carbohydrate Esterases (CE) in 30 proteins; Auxiliary Activitys (AA) in 8 proteins; Carbohydrate-Binding Modules (CBM) in 181 proteins

GH1 (5): RM788_47865 [WNV85755.1]; RM788_40400 [WNV84369.1]; RM788_25330 [WNV91459.1]; RM788_15335 [WNV89616.1]; RM788_07760 [WNV88178.1]
GH2 (5): RM788_46290 [WNV85457.1]; RM788_49035 [WNV85981.1]; RM788_08405 [WNV88305.1]; RM788_07455 [WNV88117.1]; RM788_07665 [WNV88159.1]
GH2+CBM35 (1): RM788_51450 [WNV86448.1]
GH2+CBM42+CBM42 (2): RM788_50190 [WNV86203.1]; RM788_08910 [WNV88398.1]
GH3 (12): RM788_27430 [WNV81950.1]; RM788_38400 [WNV83993.1]; RM788_40460 [WNV84381.1]; RM788_49120 [WNV85998.1]; RM788_48555 [WNV85889.1]; RM788_50000 [WNV86168.1]; RM788_42335 [WNV84737.1]; RM788_41780 [WNV84632.1]; RM788_26745 [WNV91965.1]; RM788_19555 [WNV90393.1]; RM788_09830 [WNV88574.1]; RM788_14640 [WNV89485.1]
GH3+CBM6 (1): RM788_09200 [WNV88454.1]
GH4 (3): RM788_27350 [WNV81935.1]; RM788_36470 [WNV83638.1]; RM788_08355 [WNV88295.1]
GH5 (2): RM788_02560 [WNV87197.1]; RM788_34430 [WNV83253.1]
GH5+CBM2 (2): RM788_01070 [WNV86911.1]; RM788_07720 [WNV88170.1]
GH6 (2): RM788_44345 [WNV85104.1]; RM788_47890 [WNV85760.1]
GH6+CBM2 (2): RM788_02735 [WNV87230.1]; RM788_07745 [WNV88175.1]
GH8 (1): RM788_00715 [WNV86842.1]
GH9 (1): RM788_17500 [WNV90021.1]
GH9+CBM3+CBM3 (1): RM788_07725 [WNV88171.1]
GH10 (1): RM788_48660 [WNV85909.1]
GH10+CBM2 (4): RM788_03510 [WNV87381.1]; RM788_03400 [WNV87360.1]; RM788_03380 [WNV87356.1]; RM788_49180 [WNV86010.1]
GH11 (1): RM788_49640 [WNV86097.1]
GH12 (2): RM788_50210 [WNV86207.1]; RM788_07275 [WNV88083.1]
GH12+CBM2 (1): RM788_11475 [WNV88887.1]
GH13 (10): RM788_39005 [WNV84108.1]; RM788_04740 [WNV87616.1]; RM788_34185 [WNV83209.1]; RM788_00705 [WNV86840.1]; RM788_40180 (TreZ) [WNV84327.1]; RM788_40175 (TreY) [WNV84326.1]; RM788_13305 [WNV89236.1]; RM788_17795 [WNV90077.1]; RM788_17800 (TreS) [WNV90078.1]; RM788_11600 [WNV88912.1]
GH13+CBM20 (1): RM788_49765 [WNV86121.1]
GH13+CBM41+CBM41+CBM48+GH13 (1): RM788_34565 (PulA) [WNV83278.1]
GH15 (2): RM788_27255 (OtsB) [WNV81917.1]; RM788_23820 [WNV91193.1]
GH16 (2): RM788_49040 [WNV85982.1]; RM788_26505 [WNV91676.1]
GH16+CBM13 (1): RM788_38855 [WNV84080.1]
GH16+CBM6 (1): RM788_32140 [WNV82831.1]
GH18 (4): RM788_51565 [WNV86470.1]; RM788_46345 [WNV85467.1]; RM788_21145 [WNV90694.1]; RM788_08680 [WNV88355.1]
GH18+CBM13 (1): RM788_08665 [WNV88352.1]
GH18+CBM5 (1): RM788_15370 [WNV89623.1]
GH19 (1): RM788_07110 [WNV88050.1]
GH20 (3): RM788_27635 [WNV91973.1]; RM788_13615 [WNV89294.1]; RM788_32230 [WNV92009.1]
GH20+CBM5 (1): RM788_19695 [WNV90421.1]
GH25 (9): RM788_28805 [WNV82205.1]; RM788_38105 [WNV83937.1]; RM788_45335 [WNV85272.1]; RM788_23870 [WNV91201.1]; RM788_23880 [WNV91202.1]; RM788_12330 [WNV91815.1]; RM788_10590 [WNV88720.1]; RM788_23875 [WNV91924.1]; RM788_08610 [WNV88342.1]
GH25+CBM50+CBM50 (1): RM788_52030 [WNV86560.1]
GH26 (1): RM788_41840 [WNV84644.1]
GH26+CBM13 (3): RM788_00850 [WNV86868.1]; RM788_00845 [WNV86867.1]; RM788_41860 [WNV84648.1]
GH26+CBM2 (1): RM788_44545 [WNV85140.1]
GH27 (2): RM788_41655 [WNV84610.1]; RM788_19700 (fragment) [WNV90422.1]
GH27+CBM13 (3): RM788_03455 [WNV87371.1]; RM788_03355 [WNV87351.1]; RM788_46115 [WNV92108.1]
GH27+CBM35 (1): RM788_39840 [WNV84265.1]
GH27+CBM51 (1): RM788_49330 [WNV92124.1]
GH30 (1): RM788_09190 (fragment) [WNV88452.1]
GH30+CBM13 (1): RM788_30435 [WNV82513.1]
GH30+CBM2 (1): RM788_03505 [WNV87380.1]
GH30+CBM32 (1): RM788_48350 [WNV85849.1]
GH31 (1): RM788_09205 (YicI) [WNV88455.1]
GH31+CBM35 (1): RM788_47040 [WNV85601.1]
GH32+CBM66 (1): RM788_51290 [WNV86416.1]
GH33 (1): RM788_01160 [WNV86928.1]
GH35 (1): RM788_09195 [WNV88453.1]
GH36 (1): RM788_07670 [WNV88160.1]
GH38 (1): RM788_34425 [WNV83252.1]
GH39 (1): RM788_48575 [WNV85893.1]
GH42 (2): RM788_28660 [WNV82180.1]; RM788_48585 [WNV85895.1]
GH43 (3): RM788_48385 [WNV85856.1]; RM788_50645 [WNV86293.1]; RM788_11700 [WNV88932.1]
GH43+CBM13 (2): RM788_46050 [WNV85411.1]; RM788_49320 [WNV86038.1]
GH43+CBM42 (3): RM788_49315 [WNV86037.1]; RM788_08630 [WNV88346.1]; RM788_08635 [WNV88347.1]
GH43+CBM6 (1): RM788_03385 [WNV87357.1]
GH43+CBM91 (1): RM788_03405 [WNV87361.1]
GH43+CBMnc (1): RM788_49465 [WNV86065.1]
GH44 (1): RM788_03465 (fragment) [WNV87373.1]
GH44+CBM2 (1): RM788_03470 (fragment) [WNV87374.1]
GH46 (1): RM788_15745 [WNV89696.1]
GH51 (1): RM788_09255 [WNV88465.1]
GH51+CBM2 (1): RM788_49505 [WNV86072.1]
GH54+CBM42 (1): RM788_46120 [WNV85423.1]
GH55 (1): RM788_49185 [WNV86011.1]
GH57 (1): RM788_17620 [WNV90044.1]
GH59 (1): RM788_32830 [WNV82958.1]
GH59+CBM13 (1): RM788_03560 [WNV87391.1]
GH59+CBM13+CBM13 (2): RM788_33005 [WNV82990.1]; RM788_51420 [WNV86442.1]
GH64 (3): RM788_48240 [WNV85827.1]; RM788_51605 [WNV86478.1]; RM788_14605 [WNV89478.1]
GH64+CBM13 (2): RM788_33025 [WNV82994.1]; RM788_07895 [WNV88205.1]
GH65 (1): RM788_02850 [WNV87253.1]
GH67 (1): RM788_48590 [WNV85896.1]
GH74+CBM2 (1): RM788_07730 [WNV88172.1]
GH75 (1): RM788_10945 [WNV88786.1]
GH76 (3): RM788_50815 [WNV86325.1]; RM788_51575 [WNV86472.1]; RM788_24230 [WNV91268.1]
GH76+CBM13 (2): RM788_33035 [WNV82996.1]; RM788_32800 [WNV82953.1]
GH77 (1): RM788_40160 (MalQ) [WNV84323.1]
GH78 (4): RM788_01045 [WNV86906.1]; RM788_35040 [WNV83372.1]; RM788_49075 [WNV85989.1]; RM788_11705 [WNV88933.1]
GH79 (1): RM788_41250 [WNV84529.1]
GH81+CBM6 (1): RM788_37335 [WNV83799.1]
GH85 (1): RM788_40430 [WNV84375.1]
GH87 (1): RM788_48325 [WNV85844.1]
GH87+CBM32+CBM32 (1): RM788_39015 [WNV84110.1]
GH88 (1): RM788_26860 [WNV91739.1]
GH89 (1): RM788_19950 (fragment) [WNV90469.1]
GH92 (4): RM788_38215 [WNV83959.1]; RM788_38605 [WNV84032.1]; RM788_17685 [WNV90057.1]; RM788_17920 [WNV90101.1]
GH92+CBM13 (2): RM788_10220 [WNV88648.1]; RM788_07440 (fragment) [WNV88115.1]
GH92+CBM13+CBM13 (1): RM788_32805 (fragment) [WNV82954.1]
GH92+CBM32 (1): RM788_02595 [WNV87203.1]
GH93 (1): RM788_04455 [WNV87559.1]
GH95 (2): RM788_24505 [WNV91936.1]; RM788_09950 [WNV88597.1]
GH95+CBM13 (1): RM788_03515 [WNV87382.1]
GH97+CBM13 (1): RM788_33030 [WNV82995.1]
GH97+CBM13+CBM13 (1): RM788_44825 [WNV85185.1]
GH97+CBM51 (1): RM788_38310 [WNV83977.1]
GH105 (1): RM788_29700 [WNV82372.1]
GH114 (2): RM788_04385 [WNV87545.1]; RM788_08390 [WNV88302.1]
GH121 (1): RM788_50650 [WNV86294.1]
GH127 (1): RM788_50615 [WNV86287.1]
GH128 (2): RM788_28390 [WNV82128.1]; RM788_08030 [WNV88230.1]
GH141+CBM47 (1): RM788_31445 [WNV82699.1]
GH142 (1): RM788_00805 [WNV86859.1]
GH146 (1): RM788_50640 [WNV86292.1]
GH146+CBMnc (1): RM788_03555 [WNV87390.1]
GH154 (1): RM788_47855 [WNV85753.1]
GH171 (1): RM788_26740 [WNV91964.1]
GH184 (2): RM788_33910 [WNV83158.1]; RM788_30570 [WNV82539.1]
GH195+CBM32 (1): RM788_17325 [WNV89989.1]
GHnc (10): RM788_29095 [WNV82262.1]; RM788_29305 [WNV82299.1]; RM788_29250 [WNV82288.1]; RM788_44990 [WNV85214.1]; RM788_46340 [WNV85466.1]; RM788_04140 [WNV87502.1]; RM788_38085 [WNV83933.1]; RM788_04745 (fragment) [WNV87617.1]; RM788_24010 [WNV91226.1]; RM788_24515 [WNV91315.1]
GHnc+CBM12 (1): RM788_13555 [WNV89282.1]
GHnc+CBM13 (1): RM788_05025 [WNV87662.1]
GHnc+CBM5 (1): RM788_13550 [WNV89281.1]
GHnc+CBM50 (1): RM788_27780 [WNV91974.1]
GT1 (23): RM788_48925 [WNV85959.1]; RM788_02740 [WNV87231.1]; RM788_38775 [WNV84064.1]; RM788_44760 (fragment) [WNV85177.1]; RM788_47065 [WNV85606.1]; RM788_50360 [WNV86236.1]; RM788_04180 [WNV87509.1]; RM788_41120 [WNV84504.1]; RM788_02030 [WNV87095.1]; RM788_02675 [WNV87219.1]; RM788_45865 [WNV85374.1]; RM788_45740 [WNV85349.1]; RM788_44765 (fragment) [WNV85178.1]; RM788_51075 [WNV86374.1]; RM788_51795 [WNV86515.1]; RM788_07160 [WNV88060.1]; RM788_12900 [WNV89158.1]; RM788_12535 (fragment) [WNV89089.1]; RM788_11490 [WNV88890.1]; RM788_10555 [WNV88713.1]; RM788_11880 [WNV88966.1]; RM788_08615 [WNV88343.1]; RM788_13480 [WNV89268.1]
GT2 (20): RM788_00595 [WNV86820.1]; RM788_51320 [WNV86422.1]; RM788_04650 [WNV87598.1]; RM788_05080 [WNV87671.1]; RM788_49840 [WNV86136.1]; RM788_04675 [WNV87603.1]; RM788_02615 [WNV87207.1]; RM788_44375 [WNV85110.1]; RM788_25880 [WNV91563.1]; RM788_25960 [WNV91579.1]; RM788_09625 [WNV88536.1]; RM788_20750 [WNV90620.1]; RM788_26015 [WNV91953.1]; RM788_18670 [WNV90235.1]; RM788_28700 [WNV91983.1]; RM788_20745 [WNV90619.1]; RM788_20685 [WNV90608.1]; RM788_13290 [WNV89233.1]; RM788_25980 [WNV91583.1]; RM788_20730 [WNV90617.1]
GT2+GT4 (2): RM788_25455 [WNV91481.1]; RM788_13055 [WNV89187.1]
GT4 (30): RM788_31130 [WNV82639.1]; RM788_29990 (GlgA) [WNV82427.1]; RM788_44385 [WNV85112.1]; RM788_35995 [WNV83550.1]; RM788_04690 [WNV87606.1]; RM788_02605 [WNV87205.1]; RM788_40270 [WNV84344.1]; RM788_39905 [WNV84277.1]; RM788_05945 (fragment) [WNV87825.1]; RM788_44350 [WNV85105.1]; RM788_46765 [WNV85547.1]; RM788_51315 [WNV86421.1]; RM788_44370 [WNV85109.1]; RM788_51120 [WNV86382.1]; RM788_46745 [WNV85543.1]; RM788_17625 [WNV90045.1]; RM788_20735 [WNV91893.1]; RM788_13030 [WNV89182.1]; RM788_09645 [WNV88540.1]; RM788_23165 (MshA) [WNV91073.1]; RM788_11080 [WNV88812.1]; RM788_13010 [WNV89178.1]; RM788_08620 [WNV88344.1]; RM788_09640 [WNV88539.1]; RM788_22780 [WNV90997.1]; RM788_20740 [WNV90618.1]; RM788_20755 [WNV90621.1]; RM788_09670 [WNV88545.1]; RM788_13100 [WNV89196.1]; RM788_18685 [WNV90238.1]
GT20 (2): RM788_27260 [WNV81918.1]; RM788_17705 [WNV90061.1]
GT28 (2): RM788_50195 [WNV86204.1]; RM788_15890 (MurG) [WNV89723.1]
GT35 (1): RM788_17790 (GlgP) [WNV90076.1]
GT39 (1): RM788_29070 [WNV91985.1]
GT51 (7): RM788_38110 [WNV83938.1]; RM788_02060 [WNV87101.1]; RM788_40125 [WNV84317.1]; RM788_24780 [WNV91361.1]; RM788_26555 [WNV91685.1]; RM788_09760 [WNV88562.1]; RM788_07280 [WNV88084.1]
GT81 (1): RM788_40585 [WNV84405.1]
GT87 (5): RM788_29695 [WNV82371.1]; RM788_43750 [WNV85001.1]; RM788_05335 [WNV87714.1]; RM788_51310 [WNV86420.1]; RM788_14810 [WNV89518.1]
GT119 (1): RM788_25270 [WNV91448.1]
GTnc (6): RM788_50175 [WNV86200.1]; RM788_04695 [WNV87607.1]; RM788_42350 [WNV84740.1]; RM788_04700 [WNV87608.1]; RM788_07615 [WNV88149.1]; RM788_13085 [WNV89193.1]
PL1 (6): RM788_05405 [WNV87728.1]; RM788_05410 [WNV87729.1]; RM788_05415 [WNV87730.1]; RM788_05400 (fragment) [WNV87727.1]; RM788_05375 [WNV87722.1]; RM788_12405 [WNV89064.1]
PL1+CE8 (1): RM788_12375 [WNV89058.1]
PL6 (1): RM788_34815 [WNV83327.1]
PL11 (2): RM788_13575 [WNV89286.1]; RM788_13570 [WNV89285.1]
PL14 (1): RM788_05220 [WNV87694.1]
PL42 (1): RM788_47155 [WNV85623.1]
PLnc (1): RM788_26230 [WNV91628.1]
CE1 (1): RM788_37470 [WNV83825.1]
CE1+CBM2 (3): RM788_50845 [WNV86331.1]; RM788_02070 [WNV87103.1]; RM788_03390 [WNV87358.1]
CE2 (1): RM788_48675 [WNV85912.1]
CE3+CBM13 (5): RM788_33015 [WNV82992.1]; RM788_32795 [WNV82952.1]; RM788_51425 [WNV86443.1]; RM788_03450 [WNV87370.1]; RM788_07635 [WNV88153.1]
CE3+CBM2 (2): RM788_05390 [WNV87725.1]; RM788_02365 [WNV87158.1]
CE4 (1): RM788_49635 [WNV86096.1]
CE4+CBM2 (1): RM788_10860 [WNV91806.1]
CE5 (1): RM788_15465 [WNV89641.1]
CE7 (2): RM788_48545 [WNV85887.1]; RM788_07645 [WNV88155.1]
CE8 (1): RM788_50205 [WNV86206.1]
CE9 (4): RM788_27420 (NagA) [WNV81948.1]; RM788_42880 (NagA) [WNV84842.1]; RM788_03965 (NagA) [WNV87468.1]; RM788_24165 (NagA) [WNV91256.1]
CE12 (1): RM788_48680 [WNV85913.1]
CE14 (2): RM788_29815 (MshB) [WNV82393.1]; RM788_29495 (McA) [WNV82336.1]
CE15+CBM2 (2): RM788_02360 [WNV87157.1]; RM788_07705 [WNV88167.1]
CEnc (1): RM788_48685 [WNV85914.1]
AA10 (6): RM788_32210 [WNV82845.1]; RM788_38635 [WNV84038.1]; RM788_46605 [WNV85515.1]; RM788_43305 [WNV84918.1]; RM788_40820 [WNV84449.1]; RM788_10360 [WNV88676.1]
AA10+CBM2 (2): RM788_04280 [WNV87527.1]; RM788_07715 [WNV88169.1]
CBM2 (8): RM788_03395 [WNV87359.1]; RM788_51475 [WNV86453.1]; RM788_41915 [WNV84659.1]; RM788_48495 [WNV85877.1]; RM788_03425 [WNV87365.1]; RM788_09025 [WNV88419.1]; RM788_11770 [WNV88944.1]; RM788_10110 [WNV88627.1]
CBM2+GH18 (3): RM788_41635 [WNV84606.1]; RM788_19840 [WNV90449.1]; RM788_20115 [WNV90500.1]
CBM2+GH48 (1): RM788_07740 [WNV88174.1]
CBM2+GH5 (1): RM788_05385 [WNV87724.1]
CBM2+GH6 (1): RM788_08855 [WNV88387.1]
CBM2+GH62 (1): RM788_03360 [WNV87352.1]
CBM2+PL31 (1): RM788_09030 [WNV88420.1]
CBM4+GH9 (1): RM788_47885 [WNV85759.1]
CBM4+GH9+CBM2 (1): RM788_08660 [WNV88351.1]
CBM5+CBM12+GH19 (1): RM788_35225 [WNV83405.1]
CBM6 (2): RM788_41150 [WNV92083.1]; RM788_47520 [WNV92116.1]
CBM6+CBM13 (1): RM788_03480 [WNV87375.1]
CBM6+CBM6 (1): RM788_41145 [WNV84509.1]
CBM6+CBM91+CBM91 (1): RM788_41135 [WNV84507.1]
CBM13 (12): RM788_32825 [WNV82957.1]; RM788_32995 [WNV82988.1]; RM788_32790 [WNV82951.1]; RM788_41885 [WNV84653.1]; RM788_03600 [WNV87399.1]; RM788_03435 [WNV87367.1]; RM788_46055 [WNV85412.1]; RM788_49345 [WNV86042.1]; RM788_32990 [WNV92014.1]; RM788_07385 [WNV88105.1]; RM788_09805 [WNV88569.1]; RM788_03475 [WNV92167.1]
CBM13+CBMnc (1): RM788_51570 [WNV86471.1]
CBM13+CE8 (1): RM788_50660 (fragment) [WNV92132.1]
CBM13+GH141 (1): RM788_03375 [WNV87355.1]
CBM13+GH18 (1): RM788_30430 [WNV82512.1]
CBM13+GH43+CBM91 (1): RM788_03430 [WNV87366.1]
CBM13+GH54 (1): RM788_03565 [WNV87392.1]
CBM13+GH55 (1): RM788_09935 [WNV91798.1]
CBM13+GH62 (1): RM788_03350 [WNV87350.1]
CBM13+PL1 (1): RM788_50665 [WNV86295.1]
CBM13+PL3 (1): RM788_49510 [WNV86073.1]
CBM16+GH18 (1): RM788_34860 [WNV83336.1]
CBM22+GH10+CBM2 (1): RM788_03595 [WNV87398.1]
CBM32 (5): RM788_28395 [WNV82129.1]; RM788_28585 [WNV82165.1]; RM788_48830 [WNV85942.1]; RM788_39120 [WNV84131.1]; RM788_21300 [WNV90722.1]
CBM32+CBM32 (1): RM788_14560 [WNV89470.1]
CBM32+CBM32+CBM32+GH87 (1): RM788_50910 [WNV86343.1]
CBM32+CBM32+GH16 (1): RM788_39125 [WNV84132.1]
CBM32+CBM32+GH3 (1): RM788_31950 [WNV82795.1]
CBM32+CBM32+GH55 (1): RM788_38580 [WNV84027.1]
CBM32+CBM32+GH87 (1): RM788_38585 [WNV84028.1]
CBM32+GH158+CBM32 (1): RM788_02485 [WNV87182.1]
CBM32+GH92 (1): RM788_18335 [WNV90176.1]
CBM35 (1): RM788_51010 [WNV86361.1]
CBM35+CBM35 (1): RM788_10890 [WNV88775.1]
CBM35+CBM35+CBM35+GH87 (1): RM788_13325 [WNV89240.1]
CBM35+GH105 (1): RM788_38305 [WNV83976.1]
CBM35+GH31+CBM13+CBM13 (1): RM788_01260 [WNV86948.1]
CBM35+GH87+CBM32 (1): RM788_39010 [WNV84109.1]
CBM48+GH13 (4): RM788_04735 (PulA) [WNV87615.1]; RM788_40170 (GlgX) [WNV84325.1]; RM788_17810 (GlgB) [WNV90080.1]; RM788_17770 (GlgX) [WNV90072.1]
CBM50 (2): RM788_48965 [WNV85967.1]; RM788_18530 [WNV90210.1]
CBM56+GH55 (1): RM788_51595 [WNV86476.1]
CBM57 (1): RM788_11025 [WNV88801.1]
CBM67+CBM67+GH78 (1): RM788_00815 [WNV86861.1]
CBM67+GH78 (2): RM788_47350 [WNV85661.1]; RM788_41770 [WNV84630.1]
CBM108 (2): RM788_47100 [WNV85612.1]; RM788_41870 [WNV84650.1]
CBMnc (4): RM788_01225 [WNV86941.1]; RM788_46830 [WNV85560.1]; RM788_01665 [WNV87025.1]; RM788_09340 [WNV88481.1]